Dimethylallyl diphosphate biosynthesis in Bradyrhizobium huanghuaihaiense

Class: Isoprenoid biosynthesis. Proteins placed by automatic annotation (unreviewed entries).

Sub-pathway: dimethylallyl diphosphate from (2E)-4-hydroxy-3-methylbutenyl diphosphate
Step 1 of 1: 4-hydroxy-3-methylbut-2-enyl diphosphate reductase (EC 1.17.7.4). Genes: ispH (IQ16_05921, A0A562R4R6)
  isopentenyl diphosphate + 2 oxidized [2Fe-2S]-[ferredoxin] + H2O = (2E)-4-hydroxy-3-methylbut-2-enyl diphosphate + 2 reduced [2Fe-2S]-[ferredoxin] + 2 H(+) [RHEA:24488]
  dimethylallyl diphosphate + 2 oxidized [2Fe-2S]-[ferredoxin] + H2O = (2E)-4-hydroxy-3-methylbut-2-enyl diphosphate + 2 reduced [2Fe-2S]-[ferredoxin] + 2 H(+) [RHEA:24825]
Step 1 of 1: 4-hydroxy-3-methylbut-2-enyl diphosphate reductase (EC 1.17.7.4). Genes: ispH (IQ16_01084, A0A562S0V0)
  dimethylallyl diphosphate + 2 oxidized [2Fe-2S]-[ferredoxin] + H2O = (2E)-4-hydroxy-3-methylbut-2-enyl diphosphate + 2 reduced [2Fe-2S]-[ferredoxin] + 2 H(+) [RHEA:24825]
  isopentenyl diphosphate + 2 oxidized [2Fe-2S]-[ferredoxin] + H2O = (2E)-4-hydroxy-3-methylbut-2-enyl diphosphate + 2 reduced [2Fe-2S]-[ferredoxin] + 2 H(+) [RHEA:24488]
